Peptidoglycan biosynthesis - Francisella orientalis Toba 04
KEGG pathway fna00550
Organism: Francisella orientalis Toba 04 (Prokaryotes > Bacteria > other Gammaproteobacteria > Francisella)
The steps and any description are KEGG's general ones. This genome's genes are matched to them by orthology.
Class: Metabolism > Glycan biosynthesis and metabolism

[Reactions]
  UDP-N-acetyl-alpha-D-glucosamine => UDP-N-acetyl-3-(1-carboxyvinyl)-D-glucosamine. Phosphoenolpyruvate + UDP-N-acetyl-alpha-D-glucosamine <=> UDP-N-acetyl-3-(1-carboxyvinyl)-D-glucosamine + Orthophosphate (R00660, EC 2.5.1.7). Catalysed by UDP-N-acetylglucosamine 1-carboxyvinyltransferase: OOM_0433.
  UDP-N-acetyl-3-(1-carboxyvinyl)-D-glucosamine => UDP-N-acetylmuramate. UDP-N-acetylmuramate + NAD+ <=> UDP-N-acetyl-3-(1-carboxyvinyl)-D-glucosamine + NADH + H+ (R03191, EC 1.3.1.98). Catalysed by UDP-N-acetylmuramate dehydrogenase: OOM_0434.
  UDP-N-acetylmuramate => UDP-N-acetylmuramoyl-L-alanine. ATP + UDP-N-acetylmuramate + L-Alanine <=> ADP + Orthophosphate + UDP-N-acetylmuramoyl-L-alanine (R03193, EC 6.3.2.8). Catalysed by UDP-N-acetylmuramate--alanine ligase: OOM_0053.
  UDP-N-acetylmuramoyl-L-alanyl-gamma-D-glutamyl-L-lysine + D-Alanyl-D-alanine => UDPMurNAc(oyl-L-Ala-D-gamma-Glu-L-Lys-D-Ala-D-Ala). ATP + UDP-N-acetylmuramoyl-L-alanyl-gamma-D-glutamyl-L-lysine + D-Alanyl-D-alanine <=> ADP + Orthophosphate + UDPMurNAc(oyl-L-Ala-D-gamma-Glu-L-Lys-D-Ala-D-Ala) (R04573, EC 6.3.2.10). Catalysed by UDP-N-acetylmuramoyl-tripeptide--D-alanyl-D-alanine ligase: OOM_1091.
  UDPMurNAc(oyl-L-Ala-D-gamma-Glu-L-Lys-D-Ala-D-Ala) + di-trans,poly-cis-Undecaprenyl phosphate => MurAc(oyl-L-Ala-D-gamma-Glu-L-Lys-D-Ala-D-Ala)-diphospho-undecaprenol. UDPMurNAc(oyl-L-Ala-D-gamma-Glu-L-Lys-D-Ala-D-Ala) + di-trans,poly-cis-Undecaprenyl phosphate <=> UMP + MurAc(oyl-L-Ala-D-gamma-Glu-L-Lys-D-Ala-D-Ala)-diphospho-undecaprenol (R05629, EC 2.7.8.13). Catalysed by phospho-N-acetylmuramoyl-pentapeptide-transferase: OOM_1119.
  MurAc(oyl-L-Ala-D-gamma-Glu-L-Lys-D-Ala-D-Ala)-diphospho-undecaprenol => Undecaprenyl-diphospho-N-acetylmuramoyl-(N-acetylglucosamine)-L-alanyl-gamma-D-glutamyl-L-lysyl-D-alanyl-D-alanine. MurAc(oyl-L-Ala-D-gamma-Glu-L-Lys-D-Ala-D-Ala)-diphospho-undecaprenol + UDP-N-acetyl-alpha-D-glucosamine <=> Undecaprenyl-diphospho-N-acetylmuramoyl-(N-acetylglucosamine)-L-alanyl-gamma-D-glutamyl-L-lysyl-D-alanyl-D-alanine + UDP (R05662, EC 2.4.1.227). Catalysed by UDP-N-acetylglucosamine--N-acetylmuramyl-(pentapeptide) pyrophosphoryl-undecaprenol N-acetylglucosamine transferase: OOM_1637.
  UDP-N-acetylmuramoyl-L-alanyl-D-glutamate => UDP-N-acetylmuramoyl-L-alanyl-gamma-D-glutamyl-meso-2,6-diaminopimelate. ATP + UDP-N-acetylmuramoyl-L-alanyl-D-glutamate + meso-2,6-Diaminoheptanedioate <=> ADP + Orthophosphate + UDP-N-acetylmuramoyl-L-alanyl-gamma-D-glutamyl-meso-2,6-diaminopimelate (R02788, EC 6.3.2.13). Catalysed by UDP-N-acetylmuramoyl-L-alanyl-D-glutamate--2,6-diaminopimelate ligase: OOM_1089.
  UDP-N-acetylmuramoyl-L-alanyl-gamma-D-glutamyl-meso-2,6-diaminopimelate + D-Alanyl-D-alanine => UDP-N-acetylmuramoyl-L-alanyl-D-glutamyl-6-carboxy-L-lysyl-D-alanyl-D-alanine. ATP + UDP-N-acetylmuramoyl-L-alanyl-gamma-D-glutamyl-meso-2,6-diaminopimelate + D-Alanyl-D-alanine <=> ADP + Orthophosphate + UDP-N-acetylmuramoyl-L-alanyl-D-glutamyl-6-carboxy-L-lysyl-D-alanyl-D-alanine (R04617, EC 6.3.2.10). Catalysed by UDP-N-acetylmuramoyl-tripeptide--D-alanyl-D-alanine ligase: OOM_1091.
  UDP-N-acetylmuramoyl-L-alanyl-D-glutamyl-6-carboxy-L-lysyl-D-alanyl-D-alanine + di-trans,poly-cis-Undecaprenyl phosphate => Undecaprenyl-diphospho-N-acetylmuramoyl-L-alanyl-D-glutamyl-meso-2,6-diaminopimeloyl-D-alanyl-D-alanine. UDP-N-acetylmuramoyl-L-alanyl-D-glutamyl-6-carboxy-L-lysyl-D-alanyl-D-alanine + di-trans,poly-cis-Undecaprenyl phosphate <=> UMP + Undecaprenyl-diphospho-N-acetylmuramoyl-L-alanyl-D-glutamyl-meso-2,6-diaminopimeloyl-D-alanyl-D-alanine (R05630, EC 2.7.8.13). Catalysed by phospho-N-acetylmuramoyl-pentapeptide-transferase: OOM_1119.
  Undecaprenyl-diphospho-N-acetylmuramoyl-L-alanyl-D-glutamyl-meso-2,6-diaminopimeloyl-D-alanyl-D-alanine => Undecaprenyl-diphospho-N-acetylmuramoyl-(N-acetylglucosamine)-L-alanyl-D-glutamyl-meso-2,6-diaminopimeloyl-D-alanyl-D-alanine. Undecaprenyl-diphospho-N-acetylmuramoyl-L-alanyl-D-glutamyl-meso-2,6-diaminopimeloyl-D-alanyl-D-alanine + UDP-N-acetyl-alpha-D-glucosamine <=> Undecaprenyl-diphospho-N-acetylmuramoyl-(N-acetylglucosamine)-L-alanyl-D-glutamyl-meso-2,6-diaminopimeloyl-D-alanyl-D-alanine + UDP (R05032, EC 2.4.1.227). Catalysed by UDP-N-acetylglucosamine--N-acetylmuramyl-(pentapeptide) pyrophosphoryl-undecaprenol N-acetylglucosamine transferase: OOM_1637.
  UDP-N-acetyl-3-(1-carboxyvinyl)-D-glucosamine => UDP-N-acetylmuramate. UDP-N-acetylmuramate + NADP+ <=> UDP-N-acetyl-3-(1-carboxyvinyl)-D-glucosamine + NADPH + H+ (R03192, EC 1.3.1.98). Catalysed by UDP-N-acetylmuramate dehydrogenase: OOM_0434.
  D-Alanine <=> D-Alanyl-D-alanine. ATP + 2 D-Alanine <=> ADP + Orthophosphate + D-Alanyl-D-alanine (R01150, EC 6.3.2.4). Catalysed by D-alanine-D-alanine ligase: OOM_0139.
  trans,trans-Farnesyl diphosphate => di-trans,poly-cis-Undecaprenyl diphosphate. trans,trans-Farnesyl diphosphate + 8 Isopentenyl diphosphate <=> di-trans,poly-cis-Undecaprenyl diphosphate + 8 Diphosphate (R06447, EC 2.5.1.31). Catalysed by undecaprenyl diphosphate synthase: OOM_0213.

[Other genes on the map]
  OOM_1121: cell division protein FtsW [K03588; EC 2.4.99.28]
  OOM_1184: Cell division protein FtsI/penicillin-binding protein [K03587; EC 3.4.16.4]
  OOM_0962: Serine-type D-Ala-D-Ala carboxypeptidase [K07258; EC 3.4.16.4]
  OOM_0970: Serine-type D-Ala-D-Ala carboxypeptidase [K07259; EC 3.4.16.4, 3.4.21.-]
  OOM_1752: Beta-lactamase [K21469; EC 3.4.16.4]
  OOM_1029: D-alanyl-D-alanine carboxypeptidase [K07260; EC 3.4.17.14]
